# External stimuli response > gravity > sensing and signalling > ubiquitin protein ligase (WAV3)

Organism: Gossypium hirsutum
Source: MapMan bin assignment (PLAZA 5.0)

Genes assigned to this bin (8):
Gohir.A02G146600, Gohir.A05G215800, Gohir.A06G029500, Gohir.A11G209500, Gohir.D03G033900, Gohir.D05G218900, Gohir.D06G028500, Gohir.D11G213700

Identifier: 26.3.1.6
Parent bin: External stimuli response > gravity > sensing and signalling
